# Phytohormone action > signalling peptides > NCRP (non-cysteine-rich-peptide) category > phytosulfokine activity > pythosulfokine precursor polypeptide (PSK)

Organism: Oryza alta
Source: MapMan bin assignment (PLAZA 5.0)

Genes assigned to this bin (12):
GWHGAZTO065622, GWHGAZTO012388, GWHGAZTO059571, GWHGAZTO010458, GWHGAZTO075908, GWHGAZTO022943, GWHGAZTO041879, GWHGAZTO001350, GWHGAZTO062648, GWHGAZTO007242, GWHGAZTO089571, GWHGAZTO088493

Identifier: 11.10.1.2.1
Parent bin: Phytohormone action > signalling peptides > NCRP (non-cysteine-rich-peptide) category > phytosulfokine activity
